Peptidoglycan biosynthesis in Pedococcus cremeus

Class: Cell wall biogenesis. Proteins placed by automatic annotation (unreviewed entries).

Member: D-alanine--D-alanine ligase (EC 6.3.2.4). Genes: ddl (SAMN05216199_0883, A0A1H9R6W7)
  2 D-alanine + ATP = D-alanyl-D-alanine + ADP + phosphate + H(+) [RHEA:11224]
Member: UDP-N-acetylmuramate dehydrogenase (EC 1.3.1.98). Genes: murB (SAMN05216199_0506, A0A1H9XUC9)
  UDP-N-acetyl-alpha-D-muramate + NADP(+) = UDP-N-acetyl-3-O-(1-carboxyvinyl)-alpha-D-glucosamine + NADPH + H(+) [RHEA:12248]
Member: glutamate racemase (EC 5.1.1.3). Genes: murI (SAMN05216199_1967, A0A1H9UKA4)
  L-glutamate = D-glutamate [RHEA:12813]
Member: UDP-N-acetylmuramoyl-L-alanine--D-glutamate ligase (EC 6.3.2.9). Genes: murD (SAMN05216199_0215, A0A1H9XRR6)
  UDP-N-acetyl-alpha-D-muramoyl-L-alanine + D-glutamate + ATP = UDP-N-acetyl-alpha-D-muramoyl-L-alanyl-D-glutamate + ADP + phosphate + H(+) [RHEA:16429]
Member: UDP-N-acetylglucosamine 1-carboxyvinyltransferase (EC 2.5.1.7). Genes: murA (SAMN05216199_0888, A0A1H9R7W8), murA (SAMN05216199_0949, A0A1H9REH3)
  phosphoenolpyruvate + UDP-N-acetyl-alpha-D-glucosamine = UDP-N-acetyl-3-O-(1-carboxyvinyl)-alpha-D-glucosamine + phosphate [RHEA:18681]
Member: UDP-N-acetylmuramate--L-alanine ligase (EC 6.3.2.8). Genes: murC (SAMN05216199_0218, A0A1H9XRQ1)
  UDP-N-acetyl-alpha-D-muramate + L-alanine + ATP = UDP-N-acetyl-alpha-D-muramoyl-L-alanine + ADP + phosphate + H(+) [RHEA:23372]
Member: UDP-N-acetylmuramoyl-L-alanyl-D-glutamate--2,6-diaminopimelate ligase (EC 6.3.2.13). Genes: murE (SAMN05216199_0212, A0A1H9XRN8)
  UDP-N-acetyl-alpha-D-muramoyl-L-alanyl-D-glutamate + meso-2,6-diaminopimelate + ATP = UDP-N-acetyl-alpha-D-muramoyl-L-alanyl-gamma-D-glutamyl-meso-2,6-diaminopimelate + ADP + phosphate + H(+) [RHEA:23676]
Member: UDP-N-acetylmuramoyl-tripeptide--D-alanyl-D-alanine ligase (EC 6.3.2.10). Genes: murF (SAMN05216199_0213, A0A1H9XSX9)
  D-alanyl-D-alanine + UDP-N-acetyl-alpha-D-muramoyl-L-alanyl-gamma-D-glutamyl-meso-2,6-diaminopimelate + ATP = UDP-N-acetyl-alpha-D-muramoyl-L-alanyl-gamma-D-glutamyl-meso-2,6-diaminopimeloyl-D-alanyl-D-alanine + ADP + phosphate + H(+) [RHEA:28374]
Member: phospho-N-acetylmuramoyl-pentapeptide-transferase (EC 2.7.8.13). Genes: mraY (SAMN05216199_1166, A0A1H9RX98), mraY (SAMN05216199_0214, A0A1H9XS03)
  UDP-N-acetyl-alpha-D-muramoyl-L-alanyl-gamma-D-glutamyl-meso-2,6-diaminopimeloyl-D-alanyl-D-alanine + di-trans,octa-cis-undecaprenyl phosphate = di-trans,octa-cis-undecaprenyl diphospho-N-acetyl-alpha-D-muramoyl-L-alanyl-D-glutamyl-meso-2,6-diaminopimeloyl-D-alanyl-D-alanine + UMP [RHEA:28386]
Member: undecaprenyldiphospho-muramoylpentapeptide beta-N-acetylglucosaminyltransferase (EC 2.4.1.227). Genes: murG (SAMN05216199_0217, A0A1H9XRP7)
  di-trans,octa-cis-undecaprenyl diphospho-N-acetyl-alpha-D-muramoyl-L-alanyl-D-glutamyl-meso-2,6-diaminopimeloyl-D-alanyl-D-alanine + UDP-N-acetyl-alpha-D-glucosamine = di-trans,octa-cis-undecaprenyl diphospho-[N-acetyl-alpha-D-glucosaminyl-(1->4)]-N-acetyl-alpha-D-muramoyl-L-alanyl-D-glutamyl-meso-2,6-diaminopimeloyl-D-alanyl-D-alanine + UDP + H(+) [RHEA:31227]
Member: lipid II isoglutaminyl synthase (glutamine-hydrolyzing) (EC 6.3.5.13); glutaminase (EC 3.5.1.2). Genes: gatD (SAMN05216199_4043, A0A1H9XMD7)
  beta-D-GlcNAc-(1->4)-Mur2Ac(oyl-L-Ala-gamma-D-Glu-L-Lys-D-Ala-D-Ala)-di-trans,octa-cis-undecaprenyl diphosphate + L-glutamine + ATP + H2O = beta-D-GlcNAc-(1->4)-Mur2Ac(oyl-L-Ala-D-isoglutaminyl-L-Lys-D-Ala-D-Ala)-di-trans,octa-cis-undecaprenyl diphosphate + L-glutamate + ADP + phosphate + H(+) [RHEA:57928]
  L-glutamine + H2O = L-glutamate + NH4(+) [RHEA:15889]
Member: lipid II isoglutaminyl synthase (glutamine-hydrolyzing) (EC 6.3.5.13). Genes: murT (SAMN05216199_4044, A0A1H9XM70)
  beta-D-GlcNAc-(1->4)-Mur2Ac(oyl-L-Ala-gamma-D-Glu-L-Lys-D-Ala-D-Ala)-di-trans,octa-cis-undecaprenyl diphosphate + L-glutamine + ATP + H2O = beta-D-GlcNAc-(1->4)-Mur2Ac(oyl-L-Ala-D-isoglutaminyl-L-Lys-D-Ala-D-Ala)-di-trans,octa-cis-undecaprenyl diphosphate + L-glutamate + ADP + phosphate + H(+) [RHEA:57928]
  beta-D-GlcNAc-(1->4)-Mur2Ac(oyl-L-Ala-gamma-D-O-P-Glu-L-Lys-D-Ala-D-Ala)-di-trans,octa-cis-undecaprenyl diphosphate + NH4(+) = beta-D-GlcNAc-(1->4)-Mur2Ac(oyl-L-Ala-D-isoglutaminyl-L-Lys-D-Ala-D-Ala)-di-trans,octa-cis-undecaprenyl diphosphate + phosphate + H(+) [RHEA:57932]
  beta-D-GlcNAc-(1->4)-Mur2Ac(oyl-L-Ala-gamma-D-Glu-L-Lys-D-Ala-D-Ala)-di-trans,octa-cis-undecaprenyl diphosphate + ATP = beta-D-GlcNAc-(1->4)-Mur2Ac(oyl-L-Ala-gamma-D-O-P-Glu-L-Lys-D-Ala-D-Ala)-di-trans,octa-cis-undecaprenyl diphosphate + ADP [RHEA:59488]
Other members. Genes: SAMN05216199_1172 (A0A1H9RY32), SAMN05216199_1171 (A0A1H9RYP8), SAMN05216199_1405 (A0A1H9T1Q5)
